# Mycoplasmopsis californica HAZ106_1erythromycin

Carbohydrate-active enzymes of this genome, by CAZy family (locus or protein name [GenBank protein]).
Taxonomy ID: 2113
Lineage: cellular organisms; Bacteria; Bacillati; Mycoplasmatota; Mycoplasmoidales; Metamycoplasmataceae; Mycoplasmopsis
GlycosylTransferases (GT) in 3 proteins

GT2 (2): MCAL106E_0724 (WcaA) [BBG41633.1]; MCAL106E_0286 [BBG41396.1]
GT4 (1): MCAL106E_0736 (RfaG) [BBG41639.1]